A KEGG organism pathway
Organism: Flavisolibacter ginsenosidimutans (Prokaryotes > Bacteria > Bacteroidota > Flavisolibacter)
Derived from the reference map by orthology, which does not show that the pathway is active here.

[Reactions]
L-Tryptophan => L-Formylkynurenine. L-Tryptophan + Oxygen <=> L-Formylkynurenine (R00678, EC 1.13.11.11). Catalysed by tryptophan 2,3-dioxygenase: FSB75_17180.
3-Hydroxy-L-kynurenine => 3-Hydroxyanthranilate. 3-Hydroxy-L-kynurenine + H2O <=> 3-Hydroxyanthranilate + L-Alanine (R02668, EC 3.7.1.3). Catalysed by kynureninase: kynU (FSB75_04300).
5-Hydroxy-L-tryptophan => Serotonin. 5-Hydroxy-L-tryptophan <=> Serotonin + CO2 (R02701, EC 4.1.1.28). Catalysed by aromatic-L-amino-acid/L-tryptophan decarboxylase: FSB75_01000.
L-Tryptophan => Tryptamine. L-Tryptophan <=> Tryptamine + CO2 (R00685, EC 4.1.1.105, 4.1.1.28). Catalysed by aromatic-L-amino-acid/L-tryptophan decarboxylase: FSB75_01000.
3-Hydroxyanthranilate => Cinnavalininate. 2 3-Hydroxyanthranilate + 4 Oxygen <=> Cinnavalininate + 2 Superoxide + 2 Hydrogen peroxide + 2 H+ (R02670, EC 1.11.1.6). Catalysed by catalase: FSB75_11565.
Indole-3-acetaldehyde => Indole-3-acetate. Indole-3-acetaldehyde + NAD+ + H2O <=> Indole-3-acetate + NADH + H+ (R02678, EC 1.2.1.3). Catalysed by aldehyde dehydrogenase (NAD+): FSB75_15310.
L-Formylkynurenine => Formylanthranilate. L-Formylkynurenine + H2O <=> Formylanthranilate + L-Alanine (R03936, EC 3.7.1.3). Catalysed by kynureninase: kynU.
L-Kynurenine => Anthranilate. L-Kynurenine + H2O <=> Anthranilate + L-Alanine (R00987, EC 3.7.1.3). Catalysed by kynureninase: kynU.
2-Oxoadipate => Glutaryl-CoA. 2-Oxoadipate + CoA + NAD+ <=> Glutaryl-CoA + CO2 + NADH + H+ (R01933, EC 1.2.1.-). Catalysed by dihydrolipoyl dehydrogenase: lpdA (FSB75_04645); 2-oxoglutarate dehydrogenase E2 component (dihydrolipoamide succinyltransferase): FSB75_01665, odhB (FSB75_07660).
Glutaryl-CoA => Crotonoyl-CoA. Glutaryl-CoA + Electron-transferring flavoprotein <=> Crotonoyl-CoA + Reduced electron-transferring flavoprotein + CO2 (R02488, EC 1.3.8.6). Catalysed by glutaryl-CoA dehydrogenase: FSB75_04235.
Acetoacetyl-CoA => Acetyl-CoA. 2 Acetyl-CoA <=> CoA + Acetoacetyl-CoA (R00238, EC 2.3.1.9). Catalysed by acetyl-CoA C-acetyltransferase: FSB75_04165.
5-Hydroxykynurenine => 5-Hydroxykynurenamine. 5-Hydroxykynurenamine + CO2 <=> 5-Hydroxykynurenine (R04909, EC 4.1.1.28). Catalysed by aromatic-L-amino-acid/L-tryptophan decarboxylase: FSB75_01000.
5-Hydroxyindoleacetaldehyde => 5-Hydroxyindoleacetate. 5-Hydroxyindoleacetaldehyde + NAD+ + H2O <=> 5-Hydroxyindoleacetate + H+ + NADH (R04903, EC 1.2.1.3). Catalysed by aldehyde dehydrogenase (NAD+): FSB75_15310.

The pathway described above: Tryptophan metabolism - Flavisolibacter ginsenosidimutans
KEGG pathway fgg00380
Class: Metabolism > Amino acid metabolism
